GSKIP: predicted functional interactions
Reactome functional interaction network. Organism: Homo sapiens.

- GSKIP has a predicted functional interaction (classifier score) with GSK3A (0.91), GSK3B (0.91).